Organism: Pisum sativum

Inferred computationally, by protein orthology, from the curated rice pathway; names of forms and residue numbers follow that pathway's proteins.

Steps (the source gives no order; links and order are inferred where one step's product is used by another):

(1) PIN2 [endosome] PIN2 [plasma membrane]
Homologues of PIN2 [endosome] => Homologues of PIN2 [plasma membrane]
Positive regulators: Homologues of VLN2 [cytosol]
Where:
  Homologues of PIN2 = any of PIN2 (Psat4g014160), PIN2 (Psat4g014200), PIN2 (Psat4g014080)
  Homologues of VLN2 = any of VLN2 (Psat6g118960), VLN2 (Psat3g072880), VLN2 (Psat3g091240)
Leads to: step 2

(2) Auxin efflux transport (plasma membrane)
IAA(-) [cytosol] => IAA(-) [periplasmic space]
Enzyme or catalyst: Homologues of PIN2 [plasma membrane]
Where:
  IAA(-) = indole-3-acetate
Follows, from another pathway: Polar auxin transport

Participating genes (6): Psat3g072880, Psat3g091240, Psat4g014080, Psat4g014160, Psat4g014200, Psat6g118960

Name of the pathway: Gravity sensing and statolith sedimentation
Plant Reactome R-PSA-9924494; GO: gravitropism (GO:0009630)

Part of: Root gravitropism; Shoot gravitropism: development, growth, and architecture of shoot in response to gravity